Pathway: Alcoholism - Macaca mulatta (rhesus monkey)
KEGG pathway mcc05034
Organism: Macaca mulatta (rhesus monkey) (Eukaryotes > Animals > Mammals > Primates)
Projected from a reference pathway through KEGG orthologs, so not all of it need apply to this organism.
Class: Human Diseases > Substance dependence

Alcoholism, also called dependence on alcohol (ethanol), is a chronic relapsing disorder that is progressive and has serious detrimental health outcomes. As one of the primary mediators of the rewarding effects of alcohol, dopaminergic ventral tegmental area (VTA) projections to the nucleus accumbens (NAc) have been identified. Acute exposure to alcohol stimulates dopamine release into the NAc, which activates D1 receptors, stimulating PKA signaling and subsequent CREB-mediated gene expression, whereas chronic alcohol exposure leads to an adaptive downregulation of this pathway, in particular of CREB function. The decreased CREB function in the NAc may promote the intake of drugs of abuse to achieve an increase in reward and thus may be involved in the regulation of positive affective states of addiction. PKA signaling also affects NMDA receptor activity and may play an important role in neuroadaptation in response to chronic alcohol exposure.

Interactions and regulation (reference wiring, genes placed by orthology)
- Ethanol inhibits GRIN1 group (GRIN1, GRIN2A, GRIN2B, GRIN2C, GRIN2D, GRIN3A, GRIN3B).
- HDAC1 group (HDAC1, HDAC2, HDAC3, HDAC4, HDAC5, HDAC6, HDAC7, HDAC8, HDAC9, HDAC10, HDAC11) binds the complex of H2AJ group (H2AJ, H2AC16, H2AC20, H2AC1, H2AC25, H2AC7, H2AC8, H2AC12, H2AC13, H2AC15, H2AC17, H2AC4, MACROH2A1, H2AC19, H2AC21, H2AZ2, H2AZ1, H2AC6, H2AX, H2AC14, H2AB1, MACROH2A2, H4C9, H2AB3, H2AC18, H2AB2, H2AC10, 701962 [H2A]) + H2BC15 group (H2BC15, H2BC17, H2BW1, H2BC1, H2BC3, H2BC4, H2BC13, H2BC11, H2BC21, H2BC12, H2BC26, H2BC27, H2BC6, H2BC7, H2BC8, H2BC9, H2BC14, H2BW1C, H2BC10, H2BC5, H2BC18, H2BW2D, H2BW2B, H2BW2A, H2BK1, H2BC2, H2BW2C, H2BW1B, 714001 [H2B], 114673509 [H2B], 114675561 [H2B]).
- HAT1 binds the complex of H4C2 group (H4C2, H4C4, H4C5, H4C6, H4C8, H4C16, H4C11, H4C15, H4C1, H4C14, 106997862 [H4]) + H3-3A group (H3-3A, H3-3B, H3C1, H3-4, H3C2, H3C6, H3C10, HIST2H3A, H4C13, H3Y1, H3C12, H3C15, 708899 [H3], 710748 [H3], 695663 [H3], 693887 [H3], 693939 [H3], 694152 [H3], 699015 [H3], 708847 [H3], 709296 [H3], 107000233 [H3], 114677623 [H3], 114677671 [H3]).
- Dopamine activates DRD2 and DRD1.
- DRD2 activates GNAI3 group (GNAI3, GNAI2, GNAI1, GNAO1, GNB1, GNB2, GNB3, GNB4, GNB5, GNG2, GNG3, GNG4, GNG5, GNG7, GNG8, GNG10, GNG11, GNG12, GNG14, GNG13, GNGT1, GNGT2, 703336 [GNG5]).
- GNAI3 group activates ADCY5.
- ADCY5 activates 3',5'-Cyclic AMP.
- 3',5'-Cyclic AMP activates PRKACB/PRKACA/PRKACG.
- PRKACB/PRKACA/PRKACG activates CREB1 group (CREB1, ATF2, ATF4, CREB3L2, CREB3L1, CREB3, CREB3L3, CREB3L4, CREB5, ATF6B) by phosphorylation.
- CREB1 group induces expression of CRH, NPY and BDNF.
- BDNF activates NTRK2.
- DRD1 activates 694289 [GNAS]/100424899 [GNAS].
- 694289 [GNAS]/100424899 [GNAS] activates ADCY5.
- Ethanol inhibits SLC29A3/SLC29A1/SLC29A2.
- Adenosine activates ADORA2A/ADORA2B.
- ADORA2A/ADORA2B activates 694289 [GNAS]/100424899 [GNAS].
- SOS1/SOS2 activates HRAS/KRAS/NRAS.
- HRAS/KRAS/NRAS activates ARAF/BRAF/RAF1.
- ARAF/BRAF/RAF1 activates MAP2K1 by phosphorylation.
- MAP2K1 activates MAPK3/MAPK1 by phosphorylation.
- MAPK3/MAPK1 indirectly induces expression of PDYN.
- CALM1 group (CALM1, CALM2, CALML6, CALML5, CALML3, CALM3, CALML4, 717686 [CALM], 706351 [CALM]) activates CAMKK1/CAMKK2 and HRAS/KRAS/NRAS.
- MAPK3/MAPK1 indirectly activates CREB1 group.
- CREB1 group induces expression of FOSB.
- CAMKK1/CAMKK2 activates CAMK4.
- CAMK4 activates CREB1 group by phosphorylation.
- PKIA inhibits PRKACB/PRKACA/PRKACG.
- PRKACB/PRKACA/PRKACG activates PPP1R1B and GRIN1 group by phosphorylation.
- PPP1R1B inhibits PPP1CB/PPP1CC/PPP1CA.
- PPP1CB/PPP1CC/PPP1CA inhibits GRIN1 group by dephosphorylation.

Genes
- TH (721137): tyrosine 3-monooxygenase isoform X1 [K00501; EC 1.14.16.2]
- DDC (693677): aromatic-L-amino-acid decarboxylase [K01593; EC 4.1.1.28, 4.1.1.105]
- SLC18A2 (701133): synaptic vesicular amine transporter [K08155]
- SLC18A1 (705489): chromaffin granule amine transporter isoform X2 [K08155]
- MAOA (708371): amine oxidase [flavin-containing] A [K00274; EC 1.4.3.4]
- MAOB (708468): amine oxidase [flavin-containing] B isoform X1 [K00274; EC 1.4.3.4]
- SLC6A3 (574143): sodium-dependent dopamine transporter [K05036]
- GRIN1 (574380): glutamate receptor ionotropic, NMDA 1 isoform X1 [K05208]
- GRIN2A (100429880): glutamate receptor ionotropic, NMDA 2A isoform X1 [K05209]
- GRIN2B (698571): glutamate receptor ionotropic, NMDA 2B isoform X1 [K05210]
- GRIN2C (699216): glutamate receptor ionotropic, NMDA 2C isoform X1 [K05211]
- GRIN2D (717945): glutamate receptor ionotropic, NMDA 2D [K05212]
- GRIN3A (716892): glutamate receptor ionotropic, NMDA 3A [K05213]
- GRIN3B (721155): glutamate receptor ionotropic, NMDA 3B [K05214]
- HDAC1 (708441): histone deacetylase 1 isoform X1 [K06067; EC 3.5.1.98]
- HDAC2 (694662): histone deacetylase 2 [K06067; EC 3.5.1.98]
- HDAC3 (704467): histone deacetylase 3 [K11404; EC 3.5.1.98]
- HDAC4 (710797): histone deacetylase 4 isoform X6 [K11406; EC 3.5.1.98]
- HDAC5 (711456): histone deacetylase 5 [K11406; EC 3.5.1.98]
- HDAC6 (711363): histone deacetylase 6 [K11407; EC 3.5.1.98]
- HDAC7 (718225): histone deacetylase 7 isoform X2 [K11408; EC 3.5.1.98]
- HDAC8 (699642): histone deacetylase 8 isoform X1 [K11405; EC 3.5.1.98]
- HDAC9 (708314): histone deacetylase 9 isoform X18 [K11409; EC 3.5.1.98]
- HDAC10 (715698): polyamine deacetylase HDAC10 isoform X1 [K18671; EC 3.5.1.98]
- HDAC11 (693537): histone deacetylase 11 [K11418; EC 3.5.1.98]
- H2AJ (701863): histone H2A.J [K11251]
- H2AC16 (704994): histone H2A type 1-H [K11251]
- H2AC20 (705054): histone H2A type 2-C [K11251]
- H2AC1 (698239): histone H2A type 1-A [K11251]
- H2AC25 (693768): histone cluster 3, H2a [K11251]
- H2AC7 (697235): histone H2A type 1-D [K11251]
- H2AC8 (697977): histone H2A type 1-B/E [K11251]
- H2AC12 (701826): histone H2A type 1-H [K11251]
- H2AC13 (704006): histone H2A type 1 [K11251]
- H2AC15 (704664): histone H2A type 1 [K11251]
- H2AC17 (705469): histone H2A type 1 [K11251]
- H2AC4 (695551): histone H2A type 1-B/E [K11251]
- MACROH2A1 (711836): H2A histone family, member Y [K11251]
- 701962: histone H2A.Z [K11251]
- H2AC19 (696463): histone H2A type 2-A [K11251]
- H2AC21 (705170): histone H2A type 2-B [K11251]
- H2AZ2 (705636): uncharacterized protein LOC705636 [K11251]
- H2AZ1 (709326): H2A histone family, member Z [K11251]
- H2AC6 (696629): histone H2A type 1-C [K11251]
- H2AX (703073): histone H2A.x [K11251]
- H2AC14 (704127): histone cluster 1, H2aj [K11251]
- H2AB1 (703044): histone H2A-Bbd type 2/3 [K11251]
- MACROH2A2 (711117): core histone macro-H2A.2 [K11251]
- H4C9 (701574): histone H2A type 1 [K11251]
- H2AB3 (106995531): histone H2A-Bbd type 2/3-like [K11251]
- H2AC18 (114670854): histone H2A type 2-A [K11251]
- H2AB2 (114675038): histone H2A-Bbd type 2/3-like [K11251]
- H2AC10 (114677660): uncharacterized protein LOC114677660 [K11251]
- H2BC15 (704780): histone H2B type 1-N [K11252]
- H2BC17 (702227): histone H2B type 1-O [K11252]
- H2BW1 (699275): histone H2B type W-T [K11252]
- H2BC1 (698109): histone H2B type 1-A [K11252]
- H2BC3 (695657): histone H2B type 1-B [K11252]
- H2BC4 (696506): histone H2B type 1 [K11252]
- H2BC13 (704241): histone H2B type 1-F/J/L [K11252]
- H2BC11 (701337): histone H2B type 1-J [K11252]
- H2BC21 (714818): histone H2B type 2-E [K11252]
- H2BC12 (701464): histone H2B type 1-K [K11252]
- H2BC26 (693635): histone H2B type 3-B [K11252]
- H2BC27 (693507): histone H2B type 3-A [K11252]
- H2BC6 (696996): histone H2B type 1 [K11252]
- H2BC7 (697469): histone H2B type 1 [K11252]
- H2BC8 (697857): histone H2B type 1 [K11252]
- H2BC9 (698482): histone H2B type 1-H [K11252]
- H2BC14 (704452): histone H2B type 1-M [K11252]
- 714001: histone H2B type 1-K [K11252]
- H2BW1C (698767): histone H2B type W-T [K11252]
- H2BC10 (696808): histone H2B type 1 [K11252]
- H2BC5 (106997853): histone H2B type 1-M [K11252]
- H2BC18 (107000817): histone H2B type 2-F isoform X2 [K11252]
- H2BW2D (698679): histone H2B type F-M [K11252]
- H2BW2B (106995678): histone H2B type F-M-like [K11252]
- H2BW2A (698430): histone H2B type F-M [K11252]
- H2BK1 (106997735): late histone H2B.L4-like [K11252]
- H2BC2 (106997851): histone H2B type 1-A-like [K11252]
- 114673509: histone H2B type 2-E-like [K11252]
- H2BW2C (114674721): histone H2B type F-M-like [K11252]
- H2BW1B (114674719): histone H2B type W-T-like [K11252]
- 114675561: histone H2B type 2-E-like [K11252]
- 708899: histone H3.3 [K11253]
- 710748: histone H3.3-like [K11253]
- 695663: histone H3.3-like [K11253]
- H3-3A (699443): histone H3.3 [K11253]
- H3-3B (704104): histone H3.3 [K11253]
- H3C1 (695092): histone H3.1 [K11253]
- H3-4 (694024): histone H3.1 [K11253]
- 693887: histone H3.3 [K11253]
- H3C2 (695427): histone H3.1 [K11253]
- H3C6 (698105): histone H3.1 [K11253]
- H3C10 (703889): histone H3.1 [K11253]
- HIST2H3A (704845): uncharacterized protein HIST2H3A [K11253]
- H4C13 (705220): uncharacterized protein LOC705220 [K11253]
- H3Y1 (718280): histone cluster 2, H3c pseudogene [K11253]
- 693939: histone H3.3-like [K11253]
- 694152: histone H3.3C-like [K11253]
- 699015: histone H3.3C-like [K11253]
- 708847: histone H3.3-like [K11253]
- 709296: histone H3.3-like [K11253]
- H3C12 (100430668): histone H3.1 [K11253]
- H3C15 (114669830): histone H3 [K11253]
- 107000233: histone H3.3-like [K11253]
- 114677623: histone H3.3C-like [K11253]
- 114677671: histone H3.1-like [K11253]
- H4C2 (695323): histone H4 [K11254]
- H4C4 (697115): histone H4 [K11254]
- H4C5 (697721): histone H4 [K11254]
- H4C6 (698354): histone H4 [K11254]
- H4C8 (699110): histone H4 [K11254]
- H4C16 (699317): histone H4 [K11254]
- H4C11 (704341): histone H4 [K11254]
- H4C15 (106996511): histone H4 [K11254]
- 106997862: histone H4 [K11254]
- H4C1 (114677669): histone H4 [K11254]
- H4C14 (107000818): histone H4 [K11254]
- HAT1 (695933): histone acetyltransferase type B catalytic subunit isoform X2 [K11303; EC 2.3.1.48]
- DRD1 (697796): D(1A) dopamine receptor [K04144]
- 694289: guanine nucleotide-binding protein G(s) subunit alpha isoforms XLas isoform X2 [K04632]
- 100424899: neuroendocrine secretory protein 55 [K04632]
- DRD2 (694181): D(2) dopamine receptor [K04145]
- GNAI3 (699310): guanine nucleotide-binding protein G(k) subunit alpha [K04630]
- GNAI2 (703780): guanine nucleotide-binding protein G(i) subunit alpha-2 [K04630]
- GNAI1 (708940): guanine nucleotide-binding protein G(i) subunit alpha-1 isoform X1 [K04630]
- GNAO1 (574394): guanine nucleotide-binding protein G(o) subunit alpha [K04534]
- GNB1 (703399): guanine nucleotide-binding protein G(I)/G(S)/G(T) subunit beta-1 [K04536]
- GNB2 (719248): guanine nucleotide-binding protein G(I)/G(S)/G(T) subunit beta-2 [K04537]
- GNB3 (713913): guanine nucleotide-binding protein G(I)/G(S)/G(T) subunit beta-3 [K07825]
- GNB4 (709489): guanine nucleotide-binding protein subunit beta-4 [K04538]
- GNB5 (695441): guanine nucleotide-binding protein subunit beta-5 isoform X1 [K04539]
- GNG2 (710000): guanine nucleotide-binding protein G(I)/G(S)/G(O) subunit gamma-2 [K07826]
- GNG3 (100169972): guanine nucleotide-binding protein G(I)/G(S)/G(O) subunit gamma-3 [K04540]
- GNG4 (718223): guanine nucleotide-binding protein G(I)/G(S)/G(O) subunit gamma-4 [K04541]
- 703336: guanine nucleotide-binding protein G(I)/G(S)/G(O) subunit gamma-5 [K04542]
- GNG5 (710548): guanine nucleotide-binding protein G(I)/G(S)/G(O) subunit gamma-5 [K04542]
- GNG7 (711335): guanine nucleotide-binding protein G(I)/G(S)/G(O) subunit gamma-7 [K04543]
- GNG8 (114673987): guanine nucleotide-binding protein G(I)/G(S)/G(O) subunit gamma-8 isoform X1 [K04544]
- GNG10 (708193): guanine nucleotide-binding protein G(I)/G(S)/G(O) subunit gamma-10 [K04545]
- GNG11 (700606): guanine nucleotide-binding protein G(I)/G(S)/G(O) subunit gamma-11 [K04546]
- GNG12 (100424606): guanine nucleotide-binding protein G(I)/G(S)/G(O) subunit gamma-12 [K04347]
- GNG14 (114673968): putative guanine nucleotide-binding protein G(I)/G(S)/G(O) subunit gamma-14 [K04347]
- GNG13 (722398): guanine nucleotide-binding protein G(I)/G(S)/G(O) subunit gamma-13 [K04547]
- GNGT1 (700724): guanine nucleotide-binding protein G(T) subunit gamma-T1 [K04548]
- GNGT2 (698840): guanine nucleotide-binding protein G(I)/G(S)/G(O) subunit gamma-T2 [K04549]
- SLC29A3 (709682): equilibrative nucleoside transporter 3 isoform X1 [K15014]
- SLC29A1 (703031): equilibrative nucleoside transporter 1 [K15014]
- SLC29A2 (720038): equilibrative nucleoside transporter 2 isoform X1 [K15014]
- ADORA2A (707865): adenosine receptor A2a isoform X1 [K04266]
- ADORA2B (696848): adenosine receptor A2b [K04267]
- ADCY5 (715897): adenylate cyclase type 5 [K08045; EC 4.6.1.1]
- PRKACB (709728): cAMP-dependent protein kinase catalytic subunit beta [K04345; EC 2.7.11.11]
- PRKACA (718632): cAMP-dependent protein kinase catalytic subunit alpha isoform X1 [K04345; EC 2.7.11.11]
- PRKACG (700652): cAMP-dependent protein kinase catalytic subunit gamma [K04345; EC 2.7.11.11]
- CREB1 (708717): cyclic AMP-responsive element-binding protein 1 [K05870]
- ATF2 (699072): cyclic AMP-dependent transcription factor ATF-2 isoform X1 [K04450]
- ATF4 (703965): cyclic AMP-dependent transcription factor ATF-4 [K04374]
- CREB3L2 (714981): cyclic AMP-responsive element-binding protein 3-like protein 2 [K09048]
- CREB3L1 (713391): cyclic AMP-responsive element-binding protein 3-like protein 1 isoform X1 [K09048]
- CREB3 (696350): cyclic AMP-responsive element-binding protein 3 [K09048]
- CREB3L3 (721825): cyclic AMP-responsive element-binding protein 3-like protein 3 isoform X1 [K09048]
- CREB3L4 (715951): cyclic AMP-responsive element-binding protein 3-like protein 4 [K09048]
- CREB5 (697718): cyclic AMP-responsive element-binding protein 5 isoform X1 [K09047]
- ATF6B (717050): cyclic AMP-dependent transcription factor ATF-6 beta isoform X1 [K09049]
- CRH (702877): corticoliberin [K05256]
- NPY (574114): pro-neuropeptide Y precursor [K05232]
- BDNF (701245): brain-derived neurotrophic factor isoform X1 [K04355]
- NTRK2 (709757): BDNF/NT-3 growth factors receptor precursor [K04360; EC 2.7.10.1]
- SHC1 (718982): SHC-transforming protein 1 [K06279]
- SHC2 (721021): SHC-transforming protein 2 [K17447]
- SHC3 (574275): SHC-transforming protein 3 [K17448]
- SHC4 (714611): SHC-transforming protein 4 [K17449]
- GRB2 (702041): growth factor receptor-bound protein 2 [K04364]
- SOS1 (713777): son of sevenless homolog 1 isoform X1 [K03099]
- SOS2 (705601): son of sevenless homolog 2 [K03099]
- HRAS (698830): GTPase HRas [K02833]
- KRAS (707977): GTPase KRas [K07827]
- NRAS (709089): GTPase NRas [K07828]
- ARAF (707169): serine/threonine-protein kinase A-Raf [K08845; EC 2.7.11.1]
- BRAF (693554): serine/threonine-protein kinase B-raf isoform X1 [K04365; EC 2.7.11.1]
- RAF1 (694725): RAF proto-oncogene serine/threonine-protein kinase [K04366; EC 2.7.11.1]
- MAP2K1 (710415): dual specificity mitogen-activated protein kinase kinase 1 [K04368; EC 2.7.12.2]
- MAPK3 (708938): mitogen-activated protein kinase 3 isoform X1 [K04371; EC 2.7.11.24]
- MAPK1 (698569): mitogen-activated protein kinase 1 [K04371; EC 2.7.11.24]
- PDYN (716341): proenkephalin-B precursor [K15840]
- 717686: calmodulin [K02183]
- CALM1 (698552): calmodulin-1 isoform X1 [K02183]
- CALM2 (715270): calmodulin-2 [K02183]
- CALML6 (703514): calmodulin-like protein 6 isoform X1 [K02183]
- CALML5 (712159): calmodulin-like protein 5 [K02183]
- CALML3 (722513): calmodulin-like protein 3 [K02183]
- CALM3 (716584): calmodulin-3 isoform X1 [K02183]
- CALML4 (693753): LOW QUALITY PROTEIN: calmodulin-like protein 4 [K02183]
- 706351: calmodulin-like [K02183]
- CAMKK1 (707562): calcium/calmodulin-dependent protein kinase kinase 1 isoform X1 [K00908; EC 2.7.11.17]
- CAMKK2 (699685): calcium/calmodulin-dependent protein kinase kinase 2 isoform X3 [K07359; EC 2.7.11.17]
- CAMK4 (712322): calcium/calmodulin-dependent protein kinase type IV isoform X1 [K05869; EC 2.7.11.17]
- FOSB (715896): protein fosB isoform X1 [K09029]
- PPP1R1B (574203): protein phosphatase 1 regulatory subunit 1B [K15494]
- PPP1CB (703302): serine/threonine-protein phosphatase PP1-beta catalytic subunit [K06269; EC 3.1.3.16]
- PPP1CC (709935): serine/threonine-protein phosphatase PP1-gamma catalytic subunit [K06269; EC 3.1.3.16]
- PPP1CA (721735): serine/threonine-protein phosphatase PP1-alpha catalytic subunit [K06269; EC 3.1.3.16]
- PKIA (698509): cAMP-dependent protein kinase inhibitor alpha [K15985]

Compounds on the reference map, across all species
L-Glutamate; Hydrogen peroxide; Calcium cation; L-Tyrosine; Adenosine; 3,4-Dihydroxy-L-phenylalanine; Ethanol; 3',5'-Cyclic AMP; 3,4-Dihydroxyphenylacetate; Dopamine

Related pathways
- MAPK signaling pathway; Dopaminergic synapse

References
- Spanagel R. Alcoholism: a systems approach from molecular physiology to addictive behavior. Physiol Rev 89:649-705 (2009) doi:10.1152/physrev.00013.2008
- Newton PM and Messing RO. Intracellular signaling pathways that regulate behavioral responses to ethanol. Pharmacol Ther 109:227-37 (2006) doi:10.1016/j.pharmthera.2005.07.004
- Mailliard WS and Diamond I. Recent advances in the neurobiology of alcoholism: the role of adenosine. Pharmacol Ther 101:39-46 (2004) doi:10.1016/j.pharmthera.2003.10.002
- Ron D and Jurd R. The "ups and downs" of signaling cascades in addiction. Sci STKE 2005:re14 (2005) doi:10.1126/stke.3092005re14
- Diana M et al. Enduring effects of chronic ethanol in the CNS: basis for alcoholism. Alcohol Clin Exp Res 27:354-61 (2003) doi:10.1097/01.ALC.0000057121.36127.19
- Moonat S et al. Neuroscience of alcoholism: molecular and cellular mechanisms. Cell Mol Life Sci 67:73-88 (2010) doi:10.1007/s00018-009-0135-y
- Pandey SC. The gene transcription factor cyclic AMP-responsive element binding protein: role in positive and negative affective states of alcohol addiction. Pharmacol Ther 104:47-58 (2004) doi:10.1016/j.pharmthera.2004.08.002
- Zhang TA et al. Coincident signaling in mesolimbic structures underlying alcohol reinforcement. Biochem Pharmacol 72:919-27 (2006) doi:10.1016/j.bcp.2006.04.022
- Maldve RE et al. DARPP-32 and regulation of the ethanol sensitivity of NMDA receptors in the nucleus accumbens. Nat Neurosci 5:641-8 (2002) doi:10.1038/nn877
- Lovinger DM. NMDA receptors lose their inhibitions. Nat Neurosci 5:614-6 (2002) doi:10.1038/nn0702-614
- Hyman SE et al. Neural mechanisms of addiction: the role of reward-related learning and memory. Annu Rev Neurosci 29:565-98 (2006) doi:10.1146/annurev.neuro.29.051605.113009
- Berke JD and Hyman SE. Addiction, dopamine, and the molecular mechanisms of memory. Neuron 25:515-32 (2000) doi:10.1016/S0896-6273(00)81056-9
- Clapp P et al. How Adaptation of the Brain to Alcohol Leads to Dependence: A Pharmacological Perspective. Alcohol Res Health 31:310-339 (2008)
- Jeanes ZM et al. In vivo chronic intermittent ethanol exposure reverses the polarity of synaptic plasticity in the nucleus accumbens shell. J Pharmacol Exp Ther 336:155-64 (2011) doi:10.1124/jpet.110.171009
- Lee AM and Messing RO. Protein kinases and addiction. Ann N Y Acad Sci 1141:22-57 (2008) doi:10.1196/annals.1441.022
- Repunte-Canonigo V et al. Increased expression of protein kinase A inhibitor alpha (PKI-alpha) and decreased PKA-regulated genes in chronic intermittent alcohol exposure. Brain Res 1138:48-56 (2007) doi:10.1016/j.brainres.2006.09.115
- Logrip ML et al. Dynorphin is a downstream effector of striatal BDNF regulation of ethanol intake. FASEB J 22:2393-404 (2008) doi:10.1096/fj.07-099135
- Shukla SD et al. Emerging role of epigenetics in the actions of alcohol. Alcohol Clin Exp Res 32:1525-34 (2008) doi:10.1111/j.1530-0277.2008.00729.x
- Pascual M et al. Repeated alcohol administration during adolescence causes changes in the mesolimbic dopaminergic and glutamatergic systems and promotes alcohol intake in the adult rat. J Neurochem 108:920-31 (2009) doi:10.1111/j.1471-4159.2008.05835.x
- Li J et al. Region-specific induction of FosB/DeltaFosB by voluntary alcohol intake: effects of naltrexone. Alcohol Clin Exp Res 34:1742-50 (2010) doi:10.1111/j.1530-0277.2010.01261.x
